# Solute transport > carrier-mediated transport > APC superfamily > SulP family

Organism: Medicago truncatula
Source: MapMan bin assignment (PLAZA 5.0)

Solute transport > carrier-mediated transport > APC superfamily > SulP family > sulfate transporter (SULTR) (15):
Medtr1g071530 Medtr2g008470 Medtr2g102243 Medtr3g073730 Medtr3g073780 Medtr3g087730 Medtr3g087740 Medtr4g011970 Medtr4g084620 Medtr4g084640 Medtr5g061860 Medtr5g061880 Medtr6g086170 Medtr7g022870 Medtr7g095430

Solute transport > carrier-mediated transport > APC superfamily > SulP family > molybdate transporter (MOT) (5):
Medtr1g010210, Medtr1g010270, Medtr3g108190, Medtr3g464210, Medtr4g011600

Identifier: 24.2.3.1
Parent bin: Solute transport > carrier-mediated transport > APC superfamily
Child terms with annotated genes: Solute transport > carrier-mediated transport > APC superfamily > SulP family > sulfate transporter (SULTR) (15); Solute transport > carrier-mediated transport > APC superfamily > SulP family > molybdate transporter (MOT) (5)
